Protein biosynthesis > ribosome biogenesis > large ribosomal subunit (LSU) > LSU processome > pre-60S ribosomal subunit nuclear assembly > assembly factor (RID3)
Chlamydomonas reinhardtii, MapMan bin assignment (PLAZA 5.0)

Identifier: 17.1.2.2.1.13
Parent bin: Protein biosynthesis > ribosome biogenesis > large ribosomal subunit (LSU) > LSU processome > pre-60S ribosomal subunit nuclear assembly

Genes assigned to this bin (1):
- CHLRE_06g251350v5 (uncharacterized protein)
